Pathway: Biotin metabolism - Candidatus Pantoea carbekii US
KEGG pathway pck00780
Organism: Candidatus Pantoea carbekii US (Prokaryotes > Bacteria > Enterobacteria > Pantoea)
Derived from the reference map by orthology, which does not show that the pathway is active here.
Class: Metabolism > Metabolism of cofactors and vitamins

Biotin (vitamin H or vitamin B7) is the essential cofactor of biotin-dependent carboxylases, such as pyruvate carboxylase and acetyl-CoA carboxylase. Mammals cannot synthesize biotin, while in bacteria, fungi, and plants it is synthesized from pimelate thioester through different pathways. In E. coli and many organisms, pimelate thioester is derived from malonyl-ACP. The pathway starts with the methylation to malonyl-ACP methyl ester, followed by the fatty acid chain elongation cycle to form pimeloyl-ACP methyl ester, which is then demethylated to form pimeloyl-ACP. Pimeloyl-ACP is converted to biotin through the final four steps in the biotin bicyclic ring assembly, which are conserved among biotin-producing organisms. In B. subtilis, biotin is derived from pimeloyl-ACP formed by oxidative cleavage of long-chain acyl-ACPs. Some bacteria synthesize biotin from pimeloyl-CoA derived from pimelate. Biotin is covalently attached to biotin-dependent carboxylase by biotin protein ligase, also known as holocarboxylase synthase in mammals, to form an active holocarboxylase. After degradation of the biotinylated carboxylase into biocytin, it is further degraded by biotinidase to release free biotin, which is recycled in holocarboxylase synthesis. Biotin is catabolized by beta-oxidation of the valeric acid side chain or oxidation of sulfur in the heterocyclic ring.

## Pimeloyl-ACP biosynthesis, BioC-BioH pathway, malonyl-ACP => pimeloyl-ACP (module M00572, partly present)
Step 1: Malonyl-[acyl-carrier protein] => Malonyl-[acp] methyl ester. Reaction R09543. No gene is listed for this step.
Step 2: Malonyl-[acp] methyl ester => 3-Ketoglutaryl-[acp] methyl ester. Malonyl-[acp] methyl ester + Malonyl-[acyl-carrier protein] <=> 3-Ketoglutaryl-[acp] methyl ester + CO2 + Acyl-carrier protein (R10115, EC 2.3.1.41). Catalysed by 3-oxoacyl-[acyl-carrier-protein] synthase I: BMSBPS_0160.
Step 3: 3-Ketoglutaryl-[acp] methyl ester => 3-Hydroxyglutaryl-[acp] methyl ester. 3-Ketoglutaryl-[acp] methyl ester + NADPH + H+ <=> 3-Hydroxyglutaryl-[acp] methyl ester + NADP+ (R10116, EC 1.1.1.100). Catalysed by 3-oxoacyl-[acyl-carrier protein] reductase: BMSBPS_0318.
Step 4: 3-Hydroxyglutaryl-[acp] methyl ester => Enoylglutaryl-[acp] methyl ester. 3-Hydroxyglutaryl-[acp] methyl ester <=> Enoylglutaryl-[acp] methyl ester + H2O (R10117, EC 4.2.1.59). Catalysed by 3-hydroxyacyl-[acyl-carrier-protein] dehydratase: BMSBPS_0065.
Step 5: Enoylglutaryl-[acp] methyl ester => Glutaryl-[acp] methyl ester. Enoylglutaryl-[acp] methyl ester + NADPH + H+ <=> Glutaryl-[acp] methyl ester + NADP+ (R10118, EC 1.3.1.10). Catalysed by enoyl-[acyl-carrier protein] reductase I: BMSBPS_0263.
Step 6: Glutaryl-[acp] methyl ester => 3-Ketopimeloyl-[acp] methyl ester. Glutaryl-[acp] methyl ester + Malonyl-[acyl-carrier protein] <=> 3-Ketopimeloyl-[acp] methyl ester + CO2 + Acyl-carrier protein (R10119, EC 2.3.1.41). Catalysed by 3-oxoacyl-[acyl-carrier-protein] synthase I: BMSBPS_0160.
Step 7: 3-Ketopimeloyl-[acp] methyl ester => 3-Hydroxypimeloyl-[acp] methyl ester. 3-Ketopimeloyl-[acp] methyl ester + NADPH + H+ <=> 3-Hydroxypimeloyl-[acp] methyl ester + NADP+ (R10120, EC 1.1.1.100). Catalysed by 3-oxoacyl-[acyl-carrier protein] reductase: BMSBPS_0318.
Step 8: 3-Hydroxypimeloyl-[acp] methyl ester => Enoylpimeloyl-[acp] methyl ester. 3-Hydroxypimeloyl-[acp] methyl ester <=> Enoylpimeloyl-[acp] methyl ester + H2O (R10121, EC 4.2.1.59). Catalysed by 3-hydroxyacyl-[acyl-carrier-protein] dehydratase: BMSBPS_0065.
Step 9: Enoylpimeloyl-[acp] methyl ester => Pimeloyl-[acyl-carrier protein] methyl ester. Enoylpimeloyl-[acp] methyl ester + NADPH + H+ <=> Pimeloyl-[acyl-carrier protein] methyl ester + NADP+ (R10122, EC 1.3.1.10). Catalysed by enoyl-[acyl-carrier protein] reductase I: BMSBPS_0263.
Step 10: Pimeloyl-[acyl-carrier protein] methyl ester => Pimeloyl-[acyl-carrier protein]. Pimeloyl-[acyl-carrier protein] methyl ester + H2O <=> Pimeloyl-[acyl-carrier protein] + Methanol (R09725, EC 3.1.1.85). Catalysed by pimeloyl-[acyl-carrier protein] methyl ester esterase: BMSBPS_0670.

## Further reactions
  Biotin => Biotinyl-5'-AMP. ATP + Biotin <=> Diphosphate + Biotinyl-5'-AMP (R01074, EC 6.3.4.15). Catalysed by BirA family transcriptional regulator, biotin operon repressor / biotin---[acetyl-CoA-carboxylase] ligase: BMSBPS_0517.
  Biotinyl-5'-AMP => Holo-[carboxylase]. Biotinyl-5'-AMP + Apo-[carboxylase] <=> AMP + Holo-[carboxylase] (R05145, EC 6.3.4.15). Catalysed by BirA family transcriptional regulator, biotin operon repressor / biotin---[acetyl-CoA-carboxylase] ligase: BMSBPS_0517.
